Galactose metabolism in Variibacter gotjawalensis

Class: Carbohydrate metabolism. Proteins placed by automatic annotation (unreviewed entries).

Member: UDP-glucose 4-epimerase (EC 5.1.3.2). Genes: galE_3 (GJW-30_1_02192, A0A0S3PUR9)
  UDP-alpha-D-glucose = UDP-alpha-D-galactose [RHEA:22168]
